Pathway: One carbon pool by folate - Lentisphaera profundi
KEGG pathway lpro00670
Organism: Lentisphaera profundi (Prokaryotes > Bacteria > Lentisphaerota > Lentisphaera)
Derived from the reference map by orthology, which does not show that the pathway is active here.
Only part of this genome's gene assignments is listed here.
Class: Metabolism > Metabolism of cofactors and vitamins

C1-unit interconversion, prokaryotes (module M00140, partly present):
(1) Tetrahydrofolate <=> 5,10-Methylenetetrahydrofolate. 5,10-Methylenetetrahydrofolate + Glycine + H2O <=> Tetrahydrofolate + L-Serine (R00945, EC 2.1.2.1). Catalysed by glycine hydroxymethyltransferase: PQO03_19085.
(2) 5,10-Methylenetetrahydrofolate <=> 5,10-Methenyltetrahydrofolate. 5,10-Methylenetetrahydrofolate + NADP+ <=> 5,10-Methenyltetrahydrofolate + NADPH (R01220, EC 1.5.1.5). Catalysed by methylenetetrahydrofolate dehydrogenase (NADP+) / methenyltetrahydrofolate cyclohydrolase: folD (PQO03_11115).
(3) 5,10-Methenyltetrahydrofolate <=> 10-Formyltetrahydrofolate. 5,10-Methenyltetrahydrofolate + H2O <=> 10-Formyltetrahydrofolate + H+ (R01655, EC 3.5.4.9). Catalysed by methylenetetrahydrofolate dehydrogenase (NADP+) / methenyltetrahydrofolate cyclohydrolase: folD.
(4) 10-Formyltetrahydrofolate <=> Tetrahydrofolate. Reaction R00943.

Methionine degradation (module M00035, partly present):
(1) L-Methionine => S-Adenosyl-L-methionine. Orthophosphate + Diphosphate + S-Adenosyl-L-methionine <=> ATP + L-Methionine + H2O (R00177, EC 2.5.1.6). Catalysed by S-adenosylmethionine synthetase: metK (PQO03_19965).
(2) S-Adenosyl-L-methionine => S-Adenosyl-L-homocysteine. S-Adenosyl-L-methionine + DNA cytosine <=> S-Adenosyl-L-homocysteine + 5-Methylcytosine in DNA (R04858, EC 2.1.1.37). Catalysed by DNA (cytosine-5)-methyltransferase 1: dcm (PQO03_17050).
(3) S-Adenosyl-L-homocysteine => L-Homocysteine. S-Adenosyl-L-homocysteine + H2O <=> Adenosine + L-Homocysteine (R00192, EC 3.13.2.1). Catalysed by adenosylhomocysteinase: ahcY (PQO03_19955).
(4) L-Serine + L-Homocysteine => L-Cystathionine. Reaction R01290.

Further reactions:
  5-Methyltetrahydrofolate <=> Tetrahydrofolate. 5-Methyltetrahydrofolate + L-Homocysteine <=> Tetrahydrofolate + L-Methionine (R00946, EC 2.1.1.13). Catalysed by 5-methyltetrahydrofolate--homocysteine methyltransferase: PQO03_11005.
  Tetrahydrofolate <=> 5,10-Methylenetetrahydrofolate. [Protein]-S8-aminomethyldihydrolipoyllysine + Tetrahydrofolate <=> Dihydrolipoylprotein + 5,10-Methylenetetrahydrofolate + Ammonia (R04125, EC 2.1.2.10). Catalysed by glycine cleavage system T protein (aminomethyltransferase): gcvT (PQO03_19435).
  5,10-Methylenetetrahydrofolate <=> Dihydrofolate. dUMP + 5,10-Methylenetetrahydrofolate <=> Dihydrofolate + dTMP (R02101, EC 2.1.1.45). Catalysed by thymidylate synthase: PQO03_01815.
  Dihydrofolate <=> Tetrahydrofolate. Tetrahydrofolate + NAD+ <=> Dihydrofolate + NADH + H+ (R00936, EC 1.5.1.3). Catalysed by dihydrofolate reductase: PQO03_01810, PQO03_10740.
  Dihydrofolate <=> Tetrahydrofolate. Tetrahydrofolate + NADP+ <=> Dihydrofolate + NADPH + H+ (R00939, EC 1.5.1.3). Catalysed by dihydrofolate reductase: PQO03_01810, PQO03_10740.
  5,10-Methylenetetrahydrofolate => 5-Methyltetrahydrofolate. 5-Methyltetrahydrofolate + NAD+ <=> 5,10-Methylenetetrahydrofolate + NADH + H+ (R07168, EC 1.5.1.54). Catalysed by methylenetetrahydrofolate reductase (NADH): PQO03_20080.
  5,10-Methenyltetrahydrofolate => Folinic acid. Folinic acid <=> 5,10-Methenyltetrahydrofolate + H2O (R02300, EC 2.1.2.10). Catalysed by glycine cleavage system T protein (aminomethyltransferase): gcvT.
  Folinic acid => 5,10-Methenyltetrahydrofolate. ATP + Folinic acid + H+ <=> ADP + Orthophosphate + 5,10-Methenyltetrahydrofolate (R02301, EC 6.3.3.2). Catalysed by 5-formyltetrahydrofolate cyclo-ligase: PQO03_20335.
  5,10-Methenyltetrahydrofolate => Tetrahydrofolate. 5'-Phosphoribosylglycinamide + 5,10-Methenyltetrahydrofolate + H2O <=> 5'-Phosphoribosyl-N-formylglycinamide + Tetrahydrofolate (R04326, EC 2.1.2.2). Catalysed by phosphoribosylglycinamide/phosphoribosylaminoimidazolecarboxamide formyltransferase: PQO03_02640.
  10-Formyltetrahydrofolate => Tetrahydrofolate. 10-Formyltetrahydrofolate + H2O <=> Formate + Tetrahydrofolate (R00944, EC 3.5.1.10). Catalysed by formyltetrahydrofolate deformylase: purU (PQO03_06230).
  10-Formyltetrahydrofolate <=> Tetrahydrofolate. 10-Formyltetrahydrofolate + 5'-Phosphoribosylglycinamide <=> Tetrahydrofolate + 5'-Phosphoribosyl-N-formylglycinamide (R04325, EC 2.1.2.2). Catalysed by phosphoribosylglycinamide/phosphoribosylaminoimidazolecarboxamide formyltransferase: PQO03_02640.
  10-Formyltetrahydrofolate <=> Tetrahydrofolate. 10-Formyltetrahydrofolate + 1-(5'-Phosphoribosyl)-5-amino-4-imidazolecarboxamide <=> Tetrahydrofolate + 1-(5'-Phosphoribosyl)-5-formamido-4-imidazolecarboxamide (R04560, EC 2.1.2.3). Catalysed by phosphoribosylglycinamide/phosphoribosylaminoimidazolecarboxamide formyltransferase: PQO03_02640.
  Folate => Tetrahydrofolate. Tetrahydrofolate + 2 NAD+ <=> Folate + 2 NADH + 2 H+ (R00937, EC 1.5.1.3). Catalysed by dihydrofolate reductase: PQO03_01810, PQO03_10740.
  Folate => Tetrahydrofolate. Tetrahydrofolate + 2 NADP+ <=> Folate + 2 NADPH + 2 H+ (R00940, EC 1.5.1.3). Catalysed by dihydrofolate reductase: PQO03_01810, PQO03_10740.
  Folate <=> Dihydrofolate. Dihydrofolate + NAD+ <=> Folate + NADH + H+ (R02235, EC 1.5.1.3). Catalysed by dihydrofolate reductase: PQO03_01810, PQO03_10740.
  Folate <=> Dihydrofolate. Dihydrofolate + NADP+ <=> Folate + NADPH + H+ (R02236, EC 1.5.1.3). Catalysed by dihydrofolate reductase: PQO03_01810, PQO03_10740.

Other genes on the map:
  gcvPB (PQO03_19440): aminomethyl-transferring glycine dehydrogenase subunit GcvPB [K00281; EC 1.4.4.2]
  lpdA (PQO03_02400): dihydrolipoyl dehydrogenase [K00382; EC 1.8.1.4]
  lpdA (PQO03_09450): dihydrolipoyl dehydrogenase [K00382; EC 1.8.1.4]
  PQO03_21790: dihydrolipoyl dehydrogenase [K00382; EC 1.8.1.4]
  gcvH (PQO03_16835): glycine cleavage system protein GcvH [K02437]

Modules complete in this genome:
  Tetrahydrofolate biosynthesis, GTP => THF (M00126)
  Glycine cleavage system (M00621)
